Sulfurimonas autotrophica DSM 16294
===================================

Carbohydrate-active enzymes of this genome, by CAZy family (locus or protein name [GenBank protein]).
Taxonomy ID: 563040
Lineage: cellular organisms; Bacteria; Pseudomonadati; Campylobacterota; Epsilonproteobacteria; Campylobacterales; Sulfurimonadaceae; Sulfurimonas; Sulfurimonas autotrophica
Glycoside Hydrolases (GH) in 10 proteins; GlycosylTransferases (GT) in 27 proteins; Carbohydrate Esterases (CE) in 1 proteins; Carbohydrate-Binding Modules (CBM) in 2 proteins

GH3
  Saut_2018 [ADN10061.1]
GH23
  Saut_0528 [ADN08577.1]
  Saut_0852 [ADN08901.1]
GH23+CBM50+CBM50
  Saut_1151 [ADN09199.1]
GH57
  Saut_0473 [ADN08522.1]
  Saut_0474 [ADN08523.1]
GH73
  Saut_2113 [ADN10155.1]
GH102
  Saut_1411 [ADN09458.1]
GHnc
  Saut_2024 [ADN10067.1]
GT2
  Saut_1555 [ADN09602.1]
  Saut_1563 [ADN09610.1]
  Saut_0285 [ADN08334.1]
  Saut_1496 [ADN09543.1]
  Saut_1514 [ADN09561.1]
GT4
  Saut_0286 [ADN08335.1]
  Saut_1559 [ADN09606.1]
  Saut_1489 [ADN09536.1]
GT5
  Saut_0476 [ADN08525.1]
  Saut_0478 [ADN08527.1]
GT9
  Saut_1564 [ADN09611.1]
  Saut_1566 [ADN09613.1]
  Saut_1737 [ADN09781.1]
GT19
  Saut_1003 [ADN09052.1]
GT28
  Saut_0391 [ADN08440.1]
GT30
  Saut_1762 [ADN09806.1]
GT35
  Saut_0467 [ADN08516.1]
GT51
  Saut_1880 [ADN09924.1]
GT66
  Saut_1513 [ADN09560.1]
GT119
  Saut_0807 [ADN08856.1]
  Saut_0390 [ADN08439.1]
GT121
  Saut_0288 [ADN08337.1]
GTnc
  Saut_1560 [ADN09607.1]
  Saut_1498 [ADN09545.1]
  Saut_1552 [ADN09599.1]
  Saut_1557 [ADN09604.1]
  Saut_0140 [ADN08189.1]
CE11
  Saut_0698 [ADN08747.1]
CBM48+GH13
  Saut_0479 [ADN08528.1]